# Photosynthesis > calvin cycle > ribulose-1,5-bisphosphat carboxylase/oxygenase (RuBisCo) activity > RuBisCo regulation

Organism: Arabidopsis thaliana
Source: MapMan bin assignment (MapMan store resource 532)

Photosynthesis > calvin cycle > ribulose-1,5-bisphosphat carboxylase/oxygenase (RuBisCo) activity > RuBisCo regulation > lysine N-methyltransferase (RbcMT) (2):
AT3G07670, LSMT-L

Photosynthesis > calvin cycle > ribulose-1,5-bisphosphat carboxylase/oxygenase (RuBisCo) activity > RuBisCo regulation > ATP-dependent activase (RCA) (1):
RCA

Photosynthesis > calvin cycle > ribulose-1,5-bisphosphat carboxylase/oxygenase (RuBisCo) activity > RuBisCo regulation > xylulose-1,5-bisphosphate phosphatase (CbbY) (1):
AT3G48420

Photosynthesis > calvin cycle > ribulose-1,5-bisphosphat carboxylase/oxygenase (RuBisCo) activity > RuBisCo regulation > carboxy-D-arabinitol-1-phosphatase (CA1PP) (1):
- AT5G22620 (phosphoglycerate/bisphosphoglycerate mutase family protein)

Photosynthesis > calvin cycle > ribulose-1,5-bisphosphat carboxylase/oxygenase (RuBisCo) activity > RuBisCo regulation > rbcL-mRNA stability factor (MRL1) (1):
- MRL1 (Pentatricopeptide repeat (PPR) superfamily protein)

Identifier: 1.2.1.3
Parent bin: Photosynthesis > calvin cycle > ribulose-1,5-bisphosphat carboxylase/oxygenase (RuBisCo) activity
Child terms with annotated genes: Photosynthesis > calvin cycle > ribulose-1,5-bisphosphat carboxylase/oxygenase (RuBisCo) activity > RuBisCo regulation > lysine N-methyltransferase (RbcMT) (2); Photosynthesis > calvin cycle > ribulose-1,5-bisphosphat carboxylase/oxygenase (RuBisCo) activity > RuBisCo regulation > ATP-dependent activase (RCA) (1); Photosynthesis > calvin cycle > ribulose-1,5-bisphosphat carboxylase/oxygenase (RuBisCo) activity > RuBisCo regulation > xylulose-1,5-bisphosphate phosphatase (CbbY) (1); Photosynthesis > calvin cycle > ribulose-1,5-bisphosphat carboxylase/oxygenase (RuBisCo) activity > RuBisCo regulation > carboxy-D-arabinitol-1-phosphatase (CA1PP) (1); Photosynthesis > calvin cycle > ribulose-1,5-bisphosphat carboxylase/oxygenase (RuBisCo) activity > RuBisCo regulation > rbcL-mRNA stability factor (MRL1) (1)
